Fatty acid beta-oxidation in Jejuibacter calystegiae

Class: Lipid metabolism. Proteins placed by automatic annotation (unreviewed entries).

Member: long-chain-acyl-CoA dehydrogenase (EC 1.3.8.8); medium-chain acyl-CoA dehydrogenase (EC 1.3.8.7). Genes: FEM41_10330 (A0A4P8YJS6)
  a long-chain 2,3-saturated fatty acyl-CoA + oxidized [electron-transfer flavoprotein] + H(+) = a long-chain (2E)-enoyl-CoA + reduced [electron-transfer flavoprotein] [RHEA:17721]
  a medium-chain 2,3-saturated fatty acyl-CoA + oxidized [electron-transfer flavoprotein] + H(+) = a medium-chain (2E)-enoyl-CoA + reduced [electron-transfer flavoprotein] [RHEA:14477]
Member: acetyl-CoA C-acyltransferase (EC 2.3.1.16). Genes: fadA (FEM41_06860, A0A4P8YFH1), fadI (FEM41_22620, A0A4P8YPP2)
  an acyl-CoA + acetyl-CoA = a 3-oxoacyl-CoA + CoA [RHEA:21564]
Member: 3-hydroxyacyl-CoA dehydrogenase (EC 1.1.1.35). Genes: fadB (FEM41_06865, A0A4P8YHT6), fadJ (FEM41_22615, A0A4P8YTM1)
  a (3S)-3-hydroxyacyl-CoA + NAD(+) = a 3-oxoacyl-CoA + NADH + H(+) [RHEA:22432]
